BIOMASS (hanpo-GEM): Reactions with no subsystem (part 2 of 10)
Organism: Ogataea polymorpha
1404 reactions and 300 genes.

153. ergosterol transport
   ergosterol [endoplasmic reticulum] ⇌ ergosterol [cytoplasm]
   Note: Modeling reaction required for intercellular transport, gene unknown

154. ergosterol transport
   ergosterol [cytoplasm] ⇌ ergosterol [lipid particle]
   Note: Modeling reaction required for intercellular transport, gene unknown

155. ergosterol transport
   ergosterol [cytoplasm] ⇌ ergosterol [cell envelope]
   Note: Modeling reaction required for intercellular transport, gene unknown

156. ergosterol transport, cytoplasm-ER membrane
   ergosterol [cytoplasm] ⇌ ergosterol [endoplasmic reticulum membrane]
   Note: Modeling reaction required for intercellular transport, gene unknown

157. ergosterol transport, ER-ER membrane
   ergosterol [endoplasmic reticulum] ⇌ ergosterol [endoplasmic reticulum membrane]
   Note: Modeling reaction required for intercellular transport, gene unknown

158. lipid backbone pseudoreaction
   0.026583 ergosterol + 0.0069103 1-phosphatidyl-1D-myo-inositol backbone + 0.0068058 ergosterol ester backbone + 0.0014801 fatty acid backbone + 0.0059508 phosphatidyl-L-serine backbone + 0.025783 phosphatidylcholine backbone + 0.0069293 phosphatidylethanolamine backbone + 0.0068571 triglyceride backbone → lipid backbone  (cytoplasm)
   Note: Modeling reaction required for intercellular transport, gene unknown

159. lipid pseudoreaction - merge
   lipid backbone + lipid chain → lipid  (cytoplasm)
   Note: Modeling reaction required for intercellular transport, gene unknown

160. fadH2 transport
   FADH2 [mitochondrion] → FADH2 [cytoplasm]
   Genes: Hanpo2_15348
   Note: Included by getModelFromHomology

161. fecosterol transport
   fecosterol [extracellular] ⇌ fecosterol [cytoplasm]
   Genes: Hanpo2_15386 or Hanpo2_15386
   Note: Included by getModelFromHomology

162. fecosterol transport
   fecosterol [cell envelope] ⇌ fecosterol [cytoplasm]
   Genes: Hanpo2_15386 or Hanpo2_15386
   Note: Included by getModelFromHomology

163. fecosterol transport, cytoplasm-ER membrane
   fecosterol [cytoplasm] ⇌ fecosterol [endoplasmic reticulum membrane]
   Note: Modeling reaction required for intercellular transport, gene unknown

164. fecosterol transport, ER membrane-lipid particle
   fecosterol [endoplasmic reticulum membrane] ⇌ fecosterol [lipid particle]
   Note: Modeling reaction required for intercellular transport, gene unknown

165. glycero-3-phospho-1-inositol transport
   1-(sn-glycero-3-phospho)-1D-myo-inositol [extracellular] ⇌ 1-(sn-glycero-3-phospho)-1D-myo-inositol [cytoplasm]
   Genes: Hanpo2_16001 or Hanpo2_76364
   Note: Included by getModelFromHomology

166. 1-(sn-glycero-3-phospho)-1D-myo-inositol transport, cell envelope-cytoplasm
   1-(sn-glycero-3-phospho)-1D-myo-inositol [cell envelope] ⇌ 1-(sn-glycero-3-phospho)-1D-myo-inositol [cytoplasm]
   Note: Modeling reaction required for intercellular transport, gene unknown

167. glycero-3-phosphocholine transport
   sn-glycero-3-phosphocholine [extracellular] ⇌ sn-glycero-3-phosphocholine [cytoplasm]
   Genes: Hanpo2_16001 or Hanpo2_76364
   Note: Included by getModelFromHomology

168. sn-glycero-3-phosphocholine transport, ER membrane-cytoplasm
   sn-glycero-3-phosphocholine [endoplasmic reticulum membrane] ⇌ sn-glycero-3-phosphocholine [cytoplasm]
   Note: Modeling reaction required for intercellular transport, gene unknown

169. sn-glycero-3-phosphocholine transport, cell envelope-cytoplasm
   sn-glycero-3-phosphocholine [cell envelope] ⇌ sn-glycero-3-phosphocholine [cytoplasm]
   Note: Modeling reaction required for intercellular transport, gene unknown

170. glycerol transport
   glycerol [extracellular] + H+ [extracellular] → glycerol [cytoplasm] + H+ [cytoplasm]
   Genes: Hanpo2_15486 or Hanpo2_15983 or Hanpo2_17297 or Hanpo2_17416 or Hanpo2_77931 or Hanpo2_95078 or Hanpo2_95078
   Note: Included by getModelFromHomology

171. glycerol transport, lipid particle-cytoplasm
   glycerol [lipid particle] ⇌ glycerol [cytoplasm]
   Note: Modeling reaction required for intercellular transport, gene unknown

172. glycine transport
   H+ [extracellular] + L-glycine [extracellular] ⇌ H+ [cytoplasm] + L-glycine [cytoplasm]
   Genes: Hanpo2_15786 or Hanpo2_15788 or Hanpo2_13497 or Hanpo2_15509 or Hanpo2_15786 or Hanpo2_15788 or Hanpo2_16486 or Hanpo2_17305 or Hanpo2_52178 or Hanpo2_15509 or Hanpo2_15786 or Hanpo2_15788 or Hanpo2_17305 or Hanpo2_52178 or Hanpo2_81921 or Hanpo2_15509 or Hanpo2_15786 or Hanpo2_15856 or Hanpo2_16486 or Hanpo2_16672 or Hanpo2_17305 or Hanpo2_81921 or Hanpo2_13497 or Hanpo2_15509 or Hanpo2_15786 or Hanpo2_15856 or Hanpo2_16486 or Hanpo2_17159 or Hanpo2_17305 or Hanpo2_81921 or Hanpo2_98828
   Note: Included by getModelFromHomology

173. L-cysteinylglycine dipeptidase, EC 3.4.13.-
   H2O + L-cysteinylglycine ⇌ L-cysteine + L-glycine  (cytoplasm)
   Genes: Hanpo2_15270
   Note: Included by getModelFromHomology

174. L-cystine transport
   H+ [extracellular] + L-cysteine [extracellular] ⇌ H+ [cytoplasm] + L-cysteine [cytoplasm]
   Genes: Hanpo2_15786 or Hanpo2_15788 or Hanpo2_52178 or Hanpo2_15786 or Hanpo2_15788 or Hanpo2_52178 or Hanpo2_15786 or Hanpo2_15788 or Hanpo2_15786 or Hanpo2_15788 or Hanpo2_52178 or Hanpo2_15786 or Hanpo2_15788 or Hanpo2_52178 or Hanpo2_13497 or Hanpo2_15509 or Hanpo2_15786 or Hanpo2_15788 or Hanpo2_16486 or Hanpo2_17305 or Hanpo2_52178 or Hanpo2_15509 or Hanpo2_15786 or Hanpo2_15788 or Hanpo2_17305 or Hanpo2_52178 or Hanpo2_81921
   Note: Included by getModelFromHomology

175. Cys-Gly metallodipeptidase DUG1 (EC 3.4.13.-) (Deficient in utilization of glutathione protein 1) (GSH degradosomal complex subunit DUG1)
   H2O + R-S-Cysteinylglycine ⇌ L-glycine + S-Substituted L-cysteine  (cytoplasm)
   Genes: Hanpo2_15270
   Note: Included by getModelFromHomology

176. D-aminoacyl-tRNA deacylase (DTD) (EC 3.1.1.96) (D-tyrosyl-tRNA(Tyr) deacylase) (Gly-tRNA(Ala) deacylase) (EC 3.1.1.-)
   H2O + Glycyl-tRNA(Ala) ⇌ L-glycine + tRNA(Ala)  (cytoplasm)
   Genes: Hanpo2_49387
   Note: Included by getModelFromHomology

177. Thiamine thiazole synthase (Thiazole biosynthetic enzyme)
   L-glycine + NAD + Sulfur donor ⇌ 3 H2O + nicotinamide + ADP-5-ethyl-4-methylthiazole-2-carboxylate  (cytoplasm)
   Genes: Hanpo2_24225
   Note: Included by getModelFromHomology

178. nicotinamide N-methyltransferase, EC 2.1.1.-
   nicotinamide + S-adenosyl-L-methionine → 1-methylnicotinamide + S-adenosyl-L-homocysteine  (cytoplasm)
   Genes: Hanpo2_50756 or Hanpo2_85369
   Note: Included by getModelFromHomology

179. S-Adenosyl-L-methionine:protein-C-terminal-S-farnesyl-L-cysteine O-methyltransferase, EC 2.1.1.100
   S-adenosyl-L-methionine + Protein C-terminal S-farnesyl-L-cysteine ⇌ S-adenosyl-L-homocysteine + Protein C-terminal S-farnesyl-L-cysteine methyl ester  (cytoplasm)
   Genes: Hanpo2_13167
   Note: Included by getModelFromHomology

180. S-adenosyl-L-homocysteine transport
   S-adenosyl-L-homocysteine [cytoplasm] ⇌ S-adenosyl-L-homocysteine [mitochondrion]
   Note: Modeling reaction required for intercellular transport, gene unknown

181. S-adenosyl-L-homocysteine transport, cytoplasm-ER membrane
   S-adenosyl-L-homocysteine [cytoplasm] ⇌ S-adenosyl-L-homocysteine [endoplasmic reticulum membrane]
   Note: Modeling reaction required for intercellular transport, gene unknown

182. nicotinamide diffusion
   nicotinamide [cytoplasm] ⇌ nicotinamide [nucleus]
   Note: Modeling reaction required for intercellular transport, gene unknown

183. glycine transport
   L-glycine [cytoplasm] ⇌ L-glycine [mitochondrion]
   Note: Modeling reaction required for intercellular transport, gene unknown

184. Glycine transport (vacuole)
   H+ [cytoplasm] + L-glycine [cytoplasm] ⇌ H+ [vacuole] + L-glycine [vacuole]
   Note: Modeling reaction required for intercellular transport, gene unknown

185. GTP/GDP translocase
   GDP [mitochondrion] + GTP [cytoplasm] + H+ [cytoplasm] → GDP [cytoplasm] + GTP [mitochondrion] + H+ [mitochondrion]
   Genes: Hanpo2_16490
   Note: Included by getModelFromHomology

186. guanine transport
   guanine [extracellular] + H+ [extracellular] ⇌ guanine [cytoplasm] + H+ [cytoplasm]
   Genes: Hanpo2_86506 or Hanpo2_86506 or Hanpo2_86506-A or Hanpo2_16973
   Note: Included by getModelFromHomology

187. guanine transport
   guanine [cytoplasm] ⇌ guanine [mitochondrion]
   Note: Modeling reaction required for intercellular transport, gene unknown

188. inositol transport
   H+ [extracellular] + myo-inositol [extracellular] → H+ [cytoplasm] + myo-inositol [cytoplasm]
   Genes: Hanpo2_81976 or Hanpo2_97622 or Hanpo2_81976 or Hanpo2_97622
   Note: Included by getModelFromHomology

189. myo-inositol transport, cytoplasm-ER membrane
   myo-inositol [cytoplasm] ⇌ myo-inositol [endoplasmic reticulum membrane]
   Note: Modeling reaction required for intercellular transport, gene unknown

190. iron (II) transport
   iron(2+) [extracellular] → iron(2+) [cytoplasm]
   Genes: Hanpo2_15916 or Hanpo2_16072
   Note: Included by getModelFromHomology

191. Fe(II):NADP+ oxidoreductase, EC 1.16.1.7
   NADPH [cytoplasm] + 2 iron(3+) [extracellular] ⇌ H+ [cytoplasm] + 2 iron(2+) [cytoplasm] + NADP(+) [cytoplasm]
   Genes: Hanpo2_16098
   Note: Included by getModelFromHomology

192. iron (II) transport
   iron(2+) [cytoplasm] → iron(2+) [mitochondrion]
   Note: Modeling reaction required for intercellular transport, gene unknown

193. Fe(II):oxygen oxidoreductase; Fe2+:oxygen oxidoreductase, EC 1.16.3.1
   4 H+ + 4 iron(2+) + oxygen ⇌ 2 H2O + 4 iron(3+)  (mitochondrion)
   Genes: Hanpo2_16516
   Note: Included by getModelFromHomology

194. D-arabinose 1-dehydrogenase (NADP), EC 1.1.1.117
   D-arabinose + NADP(+) → D-arabinono-1,4-lactone + H+ + NADPH  (cytoplasm)
   Genes: Hanpo2_15351 or Hanpo2_15489 or Hanpo2_16387 or Hanpo2_81143 or Hanpo2_99946
   Note: Included by getModelFromHomology

195. D-arabinono-1,4-lactone oxidase, EC 1.1.3.37
   D-arabinono-1,4-lactone + oxygen ⇌ dehydro-D-arabinono-1,4-lactone + hydrogen peroxide  (cytoplasm)
   Genes: Hanpo2_24602
   Note: Included by getModelFromHomology

196. NADPH2:quinone oxidoreductase, EC 1.6.5.5
   H+ + NADPH + 2 quinone ⇌ NADP(+) + 2 1,4-benzosemiquinone  (cytoplasm)
   Genes: Hanpo2_100622
   Note: Included by getModelFromHomology

197. Benzil reductase ((S)-benzoin forming) IRC24 (EC 1.1.1.320) (Increased recombination centers protein 24)
   NADP(+) + (S)-benzoin ⇌ H+ + NADPH + benzil  (cytoplasm)
   Genes: Hanpo2_82146
   Note: Included by getModelFromHomology

198. Pyridoxine:NADP+ 4-oxidoreductase, EC 1.1.1.65
   NADP(+) + pyridoxine ⇌ H+ + NADPH + pyridoxal  (cytoplasm)
   Genes: Hanpo2_16967 or Hanpo2_51028
   Note: Included by getModelFromHomology

199. pyridoxal kinase
   ATP + pyridoxal → ADP + H+ + pyridoxal 5'-phosphate  (cytoplasm)
   Genes: Hanpo2_17110 or Hanpo2_49434
   Note: Included by getModelFromHomology

200. D-ribose 5-phosphate,D-glyceraldehyde 3-phosphate pyridoxal 5-phosphate-lyase (glutamine-hydrolyzing), EC 4.3.3.6, 3.5.1.2
   glyceraldehyde 3-phosphate + L-glutamine + aldehydo-D-ribose 5-phosphate ⇌ H+ + 3 H2O + L-glutamate + phosphate + pyridoxal 5'-phosphate  (cytoplasm)
   Genes: Hanpo2_16197 or Hanpo2_16197
   Note: Included by getModelFromHomology

201. 2-keto-4-methylthiobutyrate transamination
   4-methylthio-2-oxobutanoate + L-glutamate → 2-oxoglutarate + L-methionine  (cytoplasm)
   Genes: Hanpo2_15169 or Hanpo2_15169 or Hanpo2_17449 or Hanpo2_98096 or Hanpo2_17449
   Note: Included by getModelFromHomology

202. taurine dioxygenase, EC 1.14.11.-
   2-oxoglutarate + oxygen + taurine → aminoacetaldehyde + carbon dioxide + H+ + succinate + sulphite  (cytoplasm)
   Genes: Hanpo2_50349 or Hanpo2_51566 or Hanpo2_6557 or Hanpo2_94540
   Note: Included by getModelFromHomology

203. succinate transport
   phosphate [mitochondrion] + succinate [cytoplasm] → phosphate [cytoplasm] + succinate [mitochondrion]
   Genes: Hanpo2_16239
   Note: Included by getModelFromHomology

204. succinate-fumarate transport
   fumarate [mitochondrion] + succinate [cytoplasm] → fumarate [cytoplasm] + succinate [mitochondrion]
   Genes: Hanpo2_7720
   Note: Included by getModelFromHomology

205. formate transport
   fumarate [extracellular] ⇌ fumarate [cytoplasm]
   Note: Modeling reaction required for intercellular transport, gene unknown

206. O-Succinyl-L-homoserine succinate-lyase (deaminating; 2-oxobutanoate-forming), EC 2.5.1.48
   H2O + O-succinyl-L-homoserine ⇌ 2-oxobutanoate + ammonium + H+ + succinate  (cytoplasm)
   Genes: Hanpo2_15783 or Hanpo2_15783
   Note: Included by getModelFromHomology

207. 2-oxobutanoate transporter
   2-oxobutanoate [cytoplasm] ⇌ 2-oxobutanoate [mitochondrion]
   Note: Modeling reaction required for intercellular transport, gene unknown

208. O4-succinyl-L-homoserine:hydrogen sulfide S-(3-amino-3-carboxypropyl)transferase; O-succinyl-L-homoserine succinate-lyase (adding hydrogen sulfide), EC 2.5.1.-, 2.5.1.48
   hydrogen sulfide + O-succinyl-L-homoserine ⇌ L-homocysteine + succinate  (cytoplasm)
   Genes: Hanpo2_15783 or Hanpo2_15783 or Hanpo2_15783
   Note: Included by getModelFromHomology

209. succinate transport
   succinate [extracellular] ⇌ succinate [cytoplasm]
   Note: Modeling reaction required for intercellular transport, gene unknown

210. 2-oxoadipate and 2-oxoglutarate transport
   2-oxoadipic acid [mitochondrion] + 2-oxoglutarate [cytoplasm] ⇌ 2-oxoadipic acid [cytoplasm] + 2-oxoglutarate [mitochondrion]
   Genes: Hanpo2_15517 or Hanpo2_15517
   Note: Included by getModelFromHomology

211. AKG transporter, mitochonrial
   2-oxoglutarate [cytoplasm] + citrate [mitochondrion] ⇌ 2-oxoglutarate [mitochondrion] + citrate [cytoplasm]
   Genes: Hanpo2_16506
   Note: Included by getModelFromHomology

212. oxoglutarate/malate exchange
   (S)-malate [cytoplasm] + 2-oxoglutarate [mitochondrion] → (S)-malate [mitochondrion] + 2-oxoglutarate [cytoplasm]
   Genes: Hanpo2_15517 or Hanpo2_15517
   Note: Included by getModelFromHomology

213. citrate transport
   (S)-malate [mitochondrion] + citrate [cytoplasm] ⇌ (S)-malate [cytoplasm] + citrate [mitochondrion]
   Genes: Hanpo2_99703
   Note: Included by getModelFromHomology

214. malate transport
   (S)-malate [cytoplasm] + phosphate [mitochondrion] → (S)-malate [mitochondrion] + phosphate [cytoplasm]
   Genes: Hanpo2_16239
   Note: Included by getModelFromHomology

215. alpha-ketoglutarate/malate transporter
   2-oxoglutarate [cytoplasm] + (S)-malate [extracellular] ⇌ (S)-malate [cytoplasm] + 2-oxoglutarate [extracellular]
   Note: Modeling reaction required for intercellular transport, gene unknown

216. L-malate transport
   (S)-malate [extracellular] ⇌ (S)-malate [cytoplasm]
   Note: Modeling reaction required for intercellular transport, gene unknown

217. 2-oxoglutarate transport
   2-oxoglutarate [extracellular] ⇌ 2-oxoglutarate [cytoplasm]
   Note: Modeling reaction required for intercellular transport, gene unknown

218. L-Alanine:2-oxoglutarate aminotransferase, EC 2.6.1.2
   2-oxoglutarate + L-alanine ⇌ L-glutamate + pyruvate  (cytoplasm)
   Genes: Hanpo2_13274
   Note: Included by getModelFromHomology

219. aspartate-glutamate transporter
   L-aspartate [mitochondrion] + L-glutamate [cytoplasm] → L-aspartate [cytoplasm] + L-glutamate [mitochondrion]
   Genes: Hanpo2_8492
   Note: Included by getModelFromHomology

220. L-aspartate transport
   H+ [extracellular] + L-aspartate [extracellular] ⇌ H+ [cytoplasm] + L-aspartate [cytoplasm]
   Genes: Hanpo2_17139 or Hanpo2_17140 or Hanpo2_13497 or Hanpo2_15509 or Hanpo2_15786 or Hanpo2_15788 or Hanpo2_16486 or Hanpo2_17305 or Hanpo2_52178 or Hanpo2_13497 or Hanpo2_15509 or Hanpo2_15786 or Hanpo2_15856 or Hanpo2_16486 or Hanpo2_17159 or Hanpo2_17305 or Hanpo2_81921 or Hanpo2_98828
   Note: Included by getModelFromHomology

221. aspartate-glutamate transporter
   L-aspartate [cytoplasm] + L-glutamate [peroxisome] ⇌ L-aspartate [peroxisome] + L-glutamate [cytoplasm]
   Note: Modeling reaction required for intercellular transport, gene unknown

222. L-glutamate transport
   L-glutamate [cytoplasm] → L-glutamate [mitochondrion]
   Genes: Hanpo2_8492
   Note: Included by getModelFromHomology

223. L-glutamate transport
   H+ [extracellular] + L-glutamate [extracellular] ⇌ H+ [cytoplasm] + L-glutamate [cytoplasm]
   Genes: Hanpo2_15786 or Hanpo2_15788 or Hanpo2_17139 or Hanpo2_17140 or Hanpo2_13497 or Hanpo2_15509 or Hanpo2_15786 or Hanpo2_15788 or Hanpo2_16486 or Hanpo2_17305 or Hanpo2_52178 or Hanpo2_13497 or Hanpo2_15509 or Hanpo2_15786 or Hanpo2_15856 or Hanpo2_16486 or Hanpo2_17159 or Hanpo2_17305 or Hanpo2_81921 or Hanpo2_98828
   Note: Included by getModelFromHomology

224. D-ribulose 5-phosphate,D-glyceraldehyde 3-phosphate pyridoxal 5-phosphate-lyase, EC 4.3.3.6, 3.5.1.2
   D-ribulose 5-phosphate + glyceraldehyde 3-phosphate + L-glutamine ⇌ H+ + 3 H2O + L-glutamate + phosphate + pyridoxal 5'-phosphate  (cytoplasm)
   Genes: Hanpo2_16198 or Hanpo2_16198
   Note: Included by getModelFromHomology

225. L-glutamate transport
   L-glutamate [cytoplasm] ⇌ L-glutamate [nucleus]
   Note: Modeling reaction required for intercellular transport, gene unknown

226. pyruvate transport
   H+ [extracellular] + pyruvate [extracellular] ⇌ H+ [cytoplasm] + pyruvate [cytoplasm]
   Genes: Hanpo2_16373
   Note: Included by getModelFromHomology

227. 4-hydroxy-4-methyl-2-oxoglutarate pyruvate-lyase (pyruvate-forming), EC 4.1.3.17, 4.1.1.3
   4-hydroxy-4-methyl-2-oxoglutarate ⇌ 2 pyruvate  (cytoplasm)
   Genes: Hanpo2_17376
   Note: Included by getModelFromHomology

228. D-serine ammonia-lyase, EC 4.3.1.18
   D-Serine ⇌ ammonium + pyruvate  (cytoplasm)
   Genes: Hanpo2_101939
   Note: Included by getModelFromHomology

229. Deaminated glutathione amidase (dGSH amidase) (EC 3.5.1.-) (Nitrilase homolog 1)
   H2O + N-(4-oxoglutarate)-L-cysteinylglycine ⇌ 2-oxoglutarate + L-cysteinylglycine  (cytoplasm)
   Genes: Hanpo2_96493
   Note: Included by getModelFromHomology

230. Monoamide of a dicarboxylic acid amidohydrolase, EC 3.5.1.3
   H2O + 2-Oxoglutaramate ⇌ 2-oxoglutarate + ammonium  (cytoplasm)
   Genes: Hanpo2_75262 or Hanpo2_96493
   Note: Included by getModelFromHomology

231. 2-oxoglutarate transport
   2-oxoglutarate [cytoplasm] ⇌ 2-oxoglutarate [nucleus]
   Note: Modeling reaction required for intercellular transport, gene unknown

232. AKG transporter, peroxisome
   2-oxoglutarate [cytoplasm] ⇌ 2-oxoglutarate [peroxisome]
   Note: Modeling reaction required for intercellular transport, gene unknown

233. citrate transport
   citrate [cytoplasm] + phosphoenolpyruvate [mitochondrion] ⇌ citrate [mitochondrion] + phosphoenolpyruvate [cytoplasm]
   Genes: Hanpo2_99703
   Note: Included by getModelFromHomology

234. citrate transport
   citrate [cytoplasm] + isocitrate [mitochondrion] ⇌ citrate [mitochondrion] + isocitrate [cytoplasm]
   Genes: Hanpo2_99703
   Note: Included by getModelFromHomology

235. citrate hydroxymutase, EC 4.2.1.-
   citrate ⇌ isocitrate  (mitochondrion)
   Genes: Hanpo2_17490 or Hanpo2_86856
   Note: Included by getModelFromHomology

236. Phosphoenolpyruvate transport in via proton symport
   H+ [extracellular] + phosphoenolpyruvate [extracellular] ⇌ H+ [cytoplasm] + phosphoenolpyruvate [cytoplasm]
   Note: Modeling reaction required for intercellular transport, gene unknown

237. Deaminated glutathione amidase (dGSH amidase) (EC 3.5.1.-) (Nitrilase homolog 1)
   H2O + N-(4-oxoglutarate)-L-cysteinylglycine ⇌ 2-oxoglutarate + L-cysteinylglycine  (mitochondrion)
   Genes: Hanpo2_96493
   Note: Included by getModelFromHomology

238. citrate transport
   citrate [extracellular] ⇌ citrate [cytoplasm]
   Note: Modeling reaction required for intercellular transport, gene unknown

239. L-methionine transport
   H+ [extracellular] + L-methionine [extracellular] ⇌ H+ [cytoplasm] + L-methionine [cytoplasm]
   Genes: Hanpo2_15786 or Hanpo2_15788 or Hanpo2_52178 or Hanpo2_15786 or Hanpo2_15788 or Hanpo2_15786 or Hanpo2_15788 or Hanpo2_52178 or Hanpo2_15786 or Hanpo2_15788 or Hanpo2_52178 or Hanpo2_90798 or Hanpo2_13497 or Hanpo2_15509 or Hanpo2_15786 or Hanpo2_15788 or Hanpo2_16486 or Hanpo2_17305 or Hanpo2_52178
   Note: Included by getModelFromHomology

240. L-methionine:thioredoxin-disulfide S-oxidoreductase, EC 1.8.4.11
   H2O + L-methionine + TRX1 disulphide ⇌ TRX1 + L-methionine (S)-S-oxide  (cytoplasm)
   Genes: Hanpo2_98743
   Note: Included by getModelFromHomology

241. hydrogen peroxide reductase (thioredoxin), EC 1.11.1.15
   hydrogen peroxide + TRX1 → 2 H2O + TRX1 disulphide  (cytoplasm)
   Genes: (Hanpo2_16862 and Hanpo2_15714) or (Hanpo2_16862 and Hanpo2_47747)
   Note: Included by getModelFromHomology

242. L-methionine:oxidized-thioredoxin S-oxidoreductase, EC 1.8.4.14
   H2O + L-methionine + TRX1 disulphide ⇌ TRX1 + L-Methionine S-oxide  (cytoplasm)
   Genes: Hanpo2_22686
   Note: Included by getModelFromHomology

243. ribonucleoside-triphosphate reductase (ATP)
   ATP + TRX1 → dATP + H2O + TRX1 disulphide  (cytoplasm)
   Genes: Hanpo2_15714
   Note: Included by getModelFromHomology

244. Inosine triphosphate pyrophosphatase (ITPase) (Inosine triphosphatase) (EC 3.6.1.9) (Hydroxylaminopurine sensitivity protein 1) (Non-canonical purine NTP pyrophosphatase) (Non-standard purine NTP pyrophosphatase) (Nucleoside-triphosphate diphosphatase) (Nucleoside-triphosphate pyrophosphatase) (NTPase)
   dATP + H2O → dAMP + diphosphate + H+  (cytoplasm)
   Genes: Hanpo2_82677
   Note: Included by getModelFromHomology

245. deoxyadenylate kinase
   ATP + dAMP ⇌ ADP + dADP  (cytoplasm)
   Genes: Hanpo2_99034
   Note: Included by getModelFromHomology

246. dADP transport
   dADP [cytoplasm] ⇌ dADP [nucleus]
   Note: Modeling reaction required for intercellular transport, gene unknown

247. DNA pseudoreaction
   0.0036 dAMP + 0.0024 dCMP + 0.0024 dGMP + 0.0036 dTMP → DNA  (cytoplasm)
   Note: Modeling reaction required for intercellular transport, gene unknown

248. Endopolyphosphatase (EC 3.6.1.10) (Deoxyadenosine triphosphate phosphohydrolase) (dATP phosphohydrolase) (EC 3.6.1.-) (Exopolyphosphatase) (EC 3.6.1.11) (Phosphate metabolism protein 5)
   dATP + H2O → dADP + H+ + phosphate  (cytoplasm)
   Genes: Hanpo2_17427
   Note: Included by getModelFromHomology

249. oxidized thioredoxin transport
   TRX1 disulphide [cytoplasm] ⇌ TRX1 disulphide [peroxisome]
   Note: Modeling reaction required for intercellular transport, gene unknown

250. ribonucleoside-triphosphate reductase (CTP)
   CTP + TRX1 → dCTP + H2O + TRX1 disulphide  (cytoplasm)
   Genes: Hanpo2_15714
   Note: Included by getModelFromHomology

251. ribonucleoside-triphosphate reductase (GTP)
   GTP + TRX1 → dGTP + H2O + TRX1 disulphide  (cytoplasm)
   Genes: Hanpo2_15714
   Note: Included by getModelFromHomology

252. 2'-Deoxyguanosine 5'-triphosphate diphosphohydrolase, EC 3.6.1.9
   dGTP + H2O → dGMP + diphosphate + H+  (cytoplasm)
   Genes: Hanpo2_82677
   Note: Included by getModelFromHomology

253. ribonucleoside-triphosphate reductase (UTP)
   UTP + TRX1 → dUTP + H2O + TRX1 disulphide  (cytoplasm)
   Genes: Hanpo2_15714
   Note: Included by getModelFromHomology

254. reduced thioredoxin transport
   TRX1 [cytoplasm] ⇌ TRX1 [peroxisome]
   Note: Modeling reaction required for intercellular transport, gene unknown

255. L-methionine S-oxide transport via diffusion (extracellular)
   L-Methionine S-oxide [extracellular] ⇌ L-Methionine S-oxide [cytoplasm]
   Note: Modeling reaction required for intercellular transport, gene unknown

256. L-methionine transport, vacuoluar
   L-methionine [cytoplasm] ⇌ L-methionine [vacuole]
   Note: Modeling reaction required for intercellular transport, gene unknown

257. Methionine aminopeptidase 2 (MAP 2) (MetAP 2) (EC 3.4.11.18) (Peptidase M)
   H2O + Met-Ala ⇌ L-methionine + L-alanine  (vacuole)
   Genes: Hanpo2_74482 or Hanpo2_17048
   Note: Included by getModelFromHomology

258. L-alanine transport in via proton symport
   H+ [cytoplasm] + L-alanine [cytoplasm] ⇌ H+ [vacuole] + L-alanine [vacuole]
   Note: Modeling reaction required for intercellular transport, gene unknown

259. NADP(+) transport
   NADP(+) [cytoplasm] ⇌ NADP(+) [endoplasmic reticulum]
   Note: Modeling reaction required for intercellular transport, gene unknown

260. NADP(+) transport, cytoplasm-ER membrane
   NADP(+) [cytoplasm] ⇌ NADP(+) [endoplasmic reticulum membrane]
   Note: Modeling reaction required for intercellular transport, gene unknown

261. NADP(+) transport, cytoplasm-lipid particle
   NADP(+) [cytoplasm] ⇌ NADP(+) [lipid particle]
   Note: Modeling reaction required for intercellular transport, gene unknown

262. L-alanine transport
   H+ [extracellular] + L-alanine [extracellular] ⇌ H+ [cytoplasm] + L-alanine [cytoplasm]
   Genes: Hanpo2_15786 or Hanpo2_15788 or Hanpo2_52178 or Hanpo2_15786 or Hanpo2_15788 or Hanpo2_15786 or Hanpo2_15788 or Hanpo2_52178 or Hanpo2_13497 or Hanpo2_15509 or Hanpo2_15786 or Hanpo2_15788 or Hanpo2_16486 or Hanpo2_17305 or Hanpo2_52178 or Hanpo2_15509 or Hanpo2_15786 or Hanpo2_15788 or Hanpo2_17305 or Hanpo2_52178 or Hanpo2_81921 or Hanpo2_15509 or Hanpo2_15786 or Hanpo2_15856 or Hanpo2_16486 or Hanpo2_16672 or Hanpo2_17305 or Hanpo2_81921 or Hanpo2_13497 or Hanpo2_15509 or Hanpo2_15786 or Hanpo2_15856 or Hanpo2_16486 or Hanpo2_17159 or Hanpo2_17305 or Hanpo2_81921 or Hanpo2_98828
   Note: Included by getModelFromHomology

263. L-arganine transport
   H+ [extracellular] + L-arginine [extracellular] ⇌ H+ [cytoplasm] + L-arginine [cytoplasm]
   Genes: Hanpo2_103795 or Hanpo2_13497 or Hanpo2_15509 or Hanpo2_15786 or Hanpo2_15788 or Hanpo2_16486 or Hanpo2_17305 or Hanpo2_52178 or Hanpo2_78328 or Hanpo2_81921 or Hanpo2_13497 or Hanpo2_15509 or Hanpo2_15786 or Hanpo2_15788 or Hanpo2_16486 or Hanpo2_17305 or Hanpo2_52178 or Hanpo2_13497 or Hanpo2_15786 or Hanpo2_15788 or Hanpo2_15856 or Hanpo2_16486 or Hanpo2_52178 or Hanpo2_78328 or Hanpo2_81921
   Note: Included by getModelFromHomology

264. L-arganine transport
   H+ [vacuole] + L-arginine [cytoplasm] → H+ [cytoplasm] + L-arginine [vacuole]
   Genes: Hanpo2_38735 or Hanpo2_25163
   Note: Included by getModelFromHomology

265. Probable vacuolar amino acid transporter YPQ3 (PQ-loop repeat-containing protein 3) (Protein RTC2) (Restriction of telomere capping protein 2)
   L-arginine [vacuole] ⇌ L-arginine [cytoplasm]
   Genes: Hanpo2_38735 or Hanpo2_77383
   Note: Included by getModelFromHomology

266. arginine transport
   H+ [cytoplasm] + L-arginine [cytoplasm] → H+ [mitochondrion] + L-arginine [mitochondrion]
   Note: Modeling reaction required for intercellular transport, gene unknown

267. L-asparagine transport
   H+ [extracellular] + L-asparagine [extracellular] ⇌ H+ [cytoplasm] + L-asparagine [cytoplasm]
   Genes: Hanpo2_15786 or Hanpo2_15788 or Hanpo2_15786 or Hanpo2_15788 or Hanpo2_52178 or Hanpo2_13497 or Hanpo2_15509 or Hanpo2_15786 or Hanpo2_15788 or Hanpo2_16486 or Hanpo2_17305 or Hanpo2_52178 or Hanpo2_13497 or Hanpo2_15509 or Hanpo2_15786 or Hanpo2_15856 or Hanpo2_16486 or Hanpo2_17159 or Hanpo2_17305 or Hanpo2_81921 or Hanpo2_98828
   Note: Included by getModelFromHomology

268. L-asparagine transport
   H+ [vacuole] + L-asparagine [cytoplasm] → H+ [cytoplasm] + L-asparagine [vacuole]
   Genes: Hanpo2_95786 or Hanpo2_97268
   Note: Included by getModelFromHomology

269. asparagine transport
   L-asparagine [cytoplasm] → L-asparagine [mitochondrion]
   Note: Modeling reaction required for intercellular transport, gene unknown

270. L-aspartate transport
   H+ [vacuole] + L-aspartate [vacuole] → H+ [cytoplasm] + L-aspartate [cytoplasm]
   Genes: Hanpo2_91744
   Note: Included by getModelFromHomology

271. L-carnitine transport
   (R)-carnitine [extracellular] ⇌ (R)-carnitine [cytoplasm]
   Genes: Hanpo2_15509 or Hanpo2_15856 or Hanpo2_16672 or Hanpo2_17159 or Hanpo2_17305 or Hanpo2_97839
   Note: Included by getModelFromHomology

272. carnitine transport
   (R)-carnitine [cytoplasm] → (R)-carnitine [peroxisome]
   Note: Modeling reaction required for intercellular transport, gene unknown

273. L-glutamate transport
   H+ [vacuole] + L-glutamate [vacuole] → H+ [cytoplasm] + L-glutamate [cytoplasm]
   Genes: Hanpo2_91744
   Note: Included by getModelFromHomology

274. L-glutamine transport
   H+ [extracellular] + L-glutamine [extracellular] ⇌ H+ [cytoplasm] + L-glutamine [cytoplasm]
   Genes: Hanpo2_15786 or Hanpo2_15788 or Hanpo2_15786 or Hanpo2_15788 or Hanpo2_52178 or Hanpo2_13497 or Hanpo2_15509 or Hanpo2_15786 or Hanpo2_15788 or Hanpo2_16486 or Hanpo2_17305 or Hanpo2_52178 or Hanpo2_13497 or Hanpo2_15509 or Hanpo2_15786 or Hanpo2_15856 or Hanpo2_16486 or Hanpo2_17159 or Hanpo2_17305 or Hanpo2_81921 or Hanpo2_98828
   Note: Included by getModelFromHomology

275. glutaminase
   H2O + L-glutamine → ammonium + L-glutamate  (cytoplasm)
   Genes: Hanpo2_16197 or Hanpo2_16197
   Note: Included by getModelFromHomology

276. L-glutamine transport
   H+ [vacuole] + L-glutamine [cytoplasm] → H+ [cytoplasm] + L-glutamine [vacuole]
   Genes: Hanpo2_95786 or Hanpo2_97268
   Note: Included by getModelFromHomology

277. L-glutamine transport
   L-glutamine [cytoplasm] ⇌ L-glutamine [nucleus]
   Note: Modeling reaction required for intercellular transport, gene unknown

278. L-histidine transport
   H+ [extracellular] + L-histidine [extracellular] ⇌ H+ [cytoplasm] + L-histidine [cytoplasm]
   Genes: Hanpo2_15786 or Hanpo2_15788 or Hanpo2_52178 or Hanpo2_15786 or Hanpo2_15788 or Hanpo2_52178 or Hanpo2_13497 or Hanpo2_15509 or Hanpo2_15786 or Hanpo2_15788 or Hanpo2_16486 or Hanpo2_17305 or Hanpo2_52178
   Note: Included by getModelFromHomology

279. hnRNP arginine N-methyltransferase, EC 2.1.1.-
   L-histidine + S-adenosyl-L-methionine → H+ + N(pros)-methyl-L-histidine + S-adenosyl-L-homocysteine  (cytoplasm)
   Genes: Hanpo2_16434
   Note: Included by getModelFromHomology

280. L-histidine transport, vacuolar
   H+ [vacuole] + L-histidine [cytoplasm] → H+ [cytoplasm] + L-histidine [vacuole]
   Genes: Hanpo2_38735 or Hanpo2_25163 or Hanpo2_16471
   Note: Included by getModelFromHomology

281. Probable vacuolar amino acid transporter YPQ3 (PQ-loop repeat-containing protein 3) (Protein RTC2) (Restriction of telomere capping protein 2)
   L-histidine [vacuole] ⇌ L-histidine [cytoplasm]
   Genes: Hanpo2_38735 or Hanpo2_77383
   Note: Included by getModelFromHomology

282. L-histidine transport, mitochondrial
   L-histidine [cytoplasm] → L-histidine [mitochondrion]
   Note: Modeling reaction required for intercellular transport, gene unknown

283. L-isoleucine transport
   H+ [extracellular] + L-isoleucine [extracellular] ⇌ H+ [cytoplasm] + L-isoleucine [cytoplasm]
   Genes: Hanpo2_15786 or Hanpo2_15788 or Hanpo2_52178 or Hanpo2_15786 or Hanpo2_15788 or Hanpo2_52178 or Hanpo2_15786 or Hanpo2_15788 or Hanpo2_15786 or Hanpo2_15788 or Hanpo2_52178 or Hanpo2_13497 or Hanpo2_15509 or Hanpo2_15786 or Hanpo2_15788 or Hanpo2_16486 or Hanpo2_17305 or Hanpo2_52178
   Note: Included by getModelFromHomology

284. L-isoleucine transport
   H+ [vacuole] + L-isoleucine [cytoplasm] → H+ [cytoplasm] + L-isoleucine [vacuole]
   Genes: Hanpo2_95786 or Hanpo2_97268
   Note: Included by getModelFromHomology

285. L-lactate transport
   (S)-lactate [extracellular] + H+ [extracellular] → (S)-lactate [cytoplasm] + H+ [cytoplasm]
   Genes: Hanpo2_16373
   Note: Included by getModelFromHomology

286. L-leucine transport
   H+ [extracellular] + L-leucine [extracellular] ⇌ H+ [cytoplasm] + L-leucine [cytoplasm]
   Genes: Hanpo2_15786 or Hanpo2_15788 or Hanpo2_52178 or Hanpo2_15786 or Hanpo2_15788 or Hanpo2_52178 or Hanpo2_15786 or Hanpo2_15788 or Hanpo2_15786 or Hanpo2_15788 or Hanpo2_52178 or Hanpo2_15786 or Hanpo2_15788 or Hanpo2_52178 or Hanpo2_13497 or Hanpo2_15509 or Hanpo2_15786 or Hanpo2_15788 or Hanpo2_16486 or Hanpo2_17305 or Hanpo2_52178
   Note: Included by getModelFromHomology

287. L-leucine transport, vacuoluar
   H+ [vacuole] + L-leucine [cytoplasm] → H+ [cytoplasm] + L-leucine [vacuole]
   Genes: Hanpo2_95786 or Hanpo2_97268
   Note: Included by getModelFromHomology

288. L-lysine transport
   H+ [extracellular] + L-lysine [extracellular] ⇌ H+ [cytoplasm] + L-lysine [cytoplasm]
   Genes: Hanpo2_13497 or Hanpo2_15509 or Hanpo2_15786 or Hanpo2_15788 or Hanpo2_16486 or Hanpo2_17305 or Hanpo2_52178 or Hanpo2_13497 or Hanpo2_15509 or Hanpo2_15786 or Hanpo2_15788 or Hanpo2_15856 or Hanpo2_16486 or Hanpo2_17305 or Hanpo2_52178 or Hanpo2_78328 or Hanpo2_81921 or Hanpo2_98828
   Note: Included by getModelFromHomology

289. L-lysine transport
   H+ [vacuole] + L-lysine [cytoplasm] → H+ [cytoplasm] + L-lysine [vacuole]
   Genes: Hanpo2_38735 or Hanpo2_25163 or Hanpo2_16471
   Note: Included by getModelFromHomology

290. Probable vacuolar amino acid transporter YPQ3 (PQ-loop repeat-containing protein 3) (Protein RTC2) (Restriction of telomere capping protein 2)
   L-lysine [vacuole] ⇌ L-lysine [cytoplasm]
   Genes: Hanpo2_38735 or Hanpo2_77383
   Note: Included by getModelFromHomology

291. lysine transport
   L-lysine [cytoplasm] → L-lysine [mitochondrion]
   Note: Modeling reaction required for intercellular transport, gene unknown

292. L-phenylalanine transport
   H+ [extracellular] + L-phenylalanine [extracellular] ⇌ H+ [cytoplasm] + L-phenylalanine [cytoplasm]
   Genes: Hanpo2_15786 or Hanpo2_15788 or Hanpo2_52178 or Hanpo2_15786 or Hanpo2_15788 or Hanpo2_15786 or Hanpo2_15788 or Hanpo2_52178 or Hanpo2_13497 or Hanpo2_15509 or Hanpo2_15786 or Hanpo2_15788 or Hanpo2_16486 or Hanpo2_17305 or Hanpo2_52178 or Hanpo2_15509 or Hanpo2_15786 or Hanpo2_15788 or Hanpo2_17305 or Hanpo2_52178 or Hanpo2_81921
   Note: Included by getModelFromHomology

293. phenylalanine transport
   L-phenylalanine [cytoplasm] → L-phenylalanine [mitochondrion]
   Note: Modeling reaction required for intercellular transport, gene unknown

294. L-proline transport
   H+ [extracellular] + L-proline [extracellular] ⇌ H+ [cytoplasm] + L-proline [cytoplasm]
   Genes: Hanpo2_13497 or Hanpo2_15509 or Hanpo2_15786 or Hanpo2_15788 or Hanpo2_16486 or Hanpo2_17305 or Hanpo2_52178 or Hanpo2_15509 or Hanpo2_15786 or Hanpo2_15856 or Hanpo2_16486 or Hanpo2_16672 or Hanpo2_17305 or Hanpo2_81921
   Note: Included by getModelFromHomology

295. L-proline transport
   L-proline [cytoplasm] ⇌ L-proline [mitochondrion]
   Note: Modeling reaction required for intercellular transport, gene unknown

296. L-proline:tRNA(Pro) ligase (AMP-forming), EC 6.1.1.15
   ATP + L-proline + tRNA(Pro) → AMP + diphosphate + Pro-tRNA(Pro)  (mitochondrion)
   Genes: Hanpo2_39276
   Note: Included by getModelFromHomology

297. L-serine transport
   H+ [extracellular] + L-serine [extracellular] ⇌ H+ [cytoplasm] + L-serine [cytoplasm]
   Genes: Hanpo2_15786 or Hanpo2_15788 or Hanpo2_15786 or Hanpo2_15788 or Hanpo2_52178 or Hanpo2_17139 or Hanpo2_17140 or Hanpo2_13497 or Hanpo2_15509 or Hanpo2_15786 or Hanpo2_15788 or Hanpo2_16486 or Hanpo2_17305 or Hanpo2_52178 or Hanpo2_13497 or Hanpo2_15509 or Hanpo2_15786 or Hanpo2_15856 or Hanpo2_16486 or Hanpo2_17159 or Hanpo2_17305 or Hanpo2_81921 or Hanpo2_98828 or Hanpo2_16090
   Note: Included by getModelFromHomology

298. serine O-acetyltransferase
   acetyl-CoA + L-serine → coenzyme A + O-acetyl-L-serine  (cytoplasm)
   Genes: (Hanpo2_101456 and Hanpo2_94659 and Hanpo2_100888) or (Hanpo2_101456 and Hanpo2_94659)
   Note: Included by getModelFromHomology

299. L-serine transport
   L-serine [cytoplasm] ⇌ L-serine [endoplasmic reticulum]
   Note: Modeling reaction required for intercellular transport, gene unknown

300. serine transport
   L-serine [cytoplasm] ⇌ L-serine [mitochondrion]
   Note: Modeling reaction required for intercellular transport, gene unknown

301. L-serine transport, cytoplasm-ER membrane
   L-serine [cytoplasm] ⇌ L-serine [endoplasmic reticulum membrane]
   Note: Modeling reaction required for intercellular transport, gene unknown